# DNA damage response > DNA damage sensing and signalling > DNA damage checkpoint activation > ATR-ATRIP DNA damage sensor complex > kinase component ATR

Organism: Chenopodium quinoa
Source: MapMan bin assignment (PLAZA 5.0)

Genes assigned to this bin (2):
- AUR62010002
- LOC110738849 (serine/threonine-protein kinase ATR-like)

Identifier: 14.1.3.1.1
Parent bin: DNA damage response > DNA damage sensing and signalling > DNA damage checkpoint activation > ATR-ATRIP DNA damage sensor complex
